Organism: Roseinatronobacter thiooxidans. Proteins placed by automatic annotation (unreviewed entries).

Member: molybdopterin synthase (EC 2.8.1.12). Genes: LY56_00010 (A0A2W7RB35)
  2 [molybdopterin-synthase sulfur-carrier protein]-C-terminal-Gly-aminoethanethioate + cyclic pyranopterin phosphate + H2O = molybdopterin + 2 [molybdopterin-synthase sulfur-carrier protein]-C-terminal Gly-Gly + 2 H(+) [RHEA:26333]
Member: molybdopterin molybdotransferase (EC 2.10.1.1). Genes: LY56_02453 (A0A2W7Q591), LY56_02252 (A0A2W7Q7Y3), LY56_01553 (A0A2W7QVC6)
  adenylyl-molybdopterin + molybdate = Mo-molybdopterin + AMP + H(+) [RHEA:35047]
Member: GTP 3',8-cyclase (EC 4.1.99.22). Genes: moaA (LY56_00411, A0A2W7QTS9)
  GTP + AH2 + S-adenosyl-L-methionine = (8S)-3',8-cyclo-7,8-dihydroguanosine 5'-triphosphate + 5'-deoxyadenosine + L-methionine + A + H(+) [RHEA:49576]
Member: cyclic pyranopterin monophosphate synthase (EC 4.6.1.17). Genes: moaC (LY56_02251, A0A2W7QL34)
  (8S)-3',8-cyclo-7,8-dihydroguanosine 5'-triphosphate = cyclic pyranopterin phosphate + diphosphate [RHEA:49580]
Other members. Genes: LY56_01804 (A0A2W7QA88), LY56_03064 (A0A2W7QHI2)

Pathway: molybdopterin biosynthesis (cofactor biosynthesis) in Roseinatronobacter thiooxidans.
